Organism: Secale cereale
Source: MapMan bin assignment (PLAZA 5.0)

Genes assigned to this bin (4):
GWHGASIY008175, GWHGASIY008177, GWHGASIY032627, GWHGASIY039995

MapMan bin: Protein homeostasis > ubiquitin-proteasome system > N-degron pathways > Pro/N-degron pathway > GID ubiquitination complex > ubiquitin ligase component GID2
Identifier: 19.2.1.3.1.2
Parent bin: Protein homeostasis > ubiquitin-proteasome system > N-degron pathways > Pro/N-degron pathway > GID ubiquitination complex
